Alpha-ribazole biosynthesis in Gemmobacter lutimaris

Class: Nucleoside biosynthesis. Proteins placed by automatic annotation (unreviewed entries).

Sub-pathway: alpha-ribazole from 5,6-dimethylbenzimidazole
Step 1 of 2: nicotinate-nucleotide--dimethylbenzimidazole phosphoribosyltransferase (EC 2.4.2.21). Genes: cobT (D2N39_05640, A0A398BYW2)
  5,6-dimethylbenzimidazole + nicotinate beta-D-ribonucleotide = alpha-ribazole 5'-phosphate + nicotinate + H(+) [RHEA:11196]
